# Zfp94
Organism: Mus musculus (translated from human by orthology)
Evidence: text mining, prediction, high-throughput screens or automatic expansion of pathway diagrams; not curated as such by hand
Identifier: Q61117

Text-mined or predicted regulation:
1. Transcription factors without a cited paper, each regulates transcription of Zfp94: Egr1, Ets1, Gata3, Spi1 [PAZAR, DoRothEA confidence D]; Setdb1 [ReMap, DoRothEA confidence D]